# Photosynthesis > photophosphorylation > photosystem II > assembly

Organism: Malus domestica
Source: MapMan bin assignment (PLAZA 5.0)

Photosynthesis > photophosphorylation > photosystem II > assembly > assembly factor (LPA1) (2):
- MD03G1284800
- MD11G1304300

Photosynthesis > photophosphorylation > photosystem II > assembly > assembly factor (Psb29) (2):
- MD09G1097200
- MD17G1085500

Photosynthesis > photophosphorylation > photosystem II > assembly > assembly factor (Psb32) (2):
- MD12G1224000
- MD04G1209400

Photosynthesis > photophosphorylation > photosystem II > assembly > stabilizing factor (Psb33) (1):
MD15G1137600

Photosynthesis > photophosphorylation > photosystem II > assembly > assembly factor (PAM68) (3):
MD01G1209300 MD06G1014500 MD07G1279500

Photosynthesis > photophosphorylation > photosystem II > assembly > assembly factor (RBD1) (2):
- MD12G1236300
- MD04G1219300

Photosynthesis > photophosphorylation > photosystem II > assembly > chaperone-like assembly factor (SCO2/CYO1) (1):
- MD10G1094200

Photosynthesis > photophosphorylation > photosystem II > assembly > assembly factor (TerC) (2):
MD04G1111300 MD12G1129500

Photosynthesis > photophosphorylation > photosystem II > assembly > assembly factor (LTO1) (2):
MD02G1122300, MD15G1236200

Photosynthesis > photophosphorylation > photosystem II > assembly > psbA-translation activator (HCF173) (1):
- MD09G1169900

Photosynthesis > photophosphorylation > photosystem II > assembly > assembly factor (LPA2) (2):
- MD01G1184500
- MD07G1256600

Photosynthesis > photophosphorylation > photosystem II > assembly > psbJ/psbN-translation activator (LPE1) (2):
- MD09G1019500
- MD17G1020100

Photosynthesis > photophosphorylation > photosystem II > assembly > thioredoxin (TRX-M) (5):
MD03G1226200, MD05G1011900, MD05G1082500, MD10G1011900, MD11G1244900

Photosynthesis > photophosphorylation > photosystem II > assembly > LHCII-stabilizing factor  (SEP3) (3):
- MD01G1174500
- MD04G1055800
- MD06G1047300

Photosynthesis > photophosphorylation > photosystem II > assembly > membrane fusion protein (VIPP) (3):
- MD00G1019200
- MD15G1434500
- MD17G1177400

Photosynthesis > photophosphorylation > photosystem II > assembly > thylakoid biogenesis factor (CPSFL1) (2):
MD14G1176400, MD06G1170600

Photosynthesis > photophosphorylation > photosystem II > assembly > protein-folding catalyst (FKBP20-2) (1):
- MD02G1216500

Photosynthesis > photophosphorylation > photosystem II > assembly > assembly factor (LPA3) (1):
- MD10G1047600

Photosynthesis > photophosphorylation > photosystem II > assembly > assembly factor (HCF106) (1):
MD07G1276100

Photosynthesis > photophosphorylation > photosystem II > assembly > assembly factor (HCF136) (3):
MD13G1005900 MD15G1106700 MD16G1002000

Photosynthesis > photophosphorylation > photosystem II > assembly > assembly factor (HCF243) (2):
- MD11G1256900
- MD03G1236100

Photosynthesis > photophosphorylation > photosystem II > assembly > HCF244-OHP assembly factor complex (5):
MD04G1132800, MD05G1032800, MD05G1131800, MD10G1033800, MD12G1145500

Photosynthesis > photophosphorylation > photosystem II > assembly > regulatory protein (Psb27) (2):
- MD09G1090500
- MD17G1079700

Photosynthesis > photophosphorylation > photosystem II > assembly > regulatory protein (Psb28) (2):
- MD10G1176000
- MD05G1188500

Identifier: 1.1.1.3
Parent bin: Photosynthesis > photophosphorylation > photosystem II
Child terms with annotated genes: Photosynthesis > photophosphorylation > photosystem II > assembly > assembly factor (LPA1) (2); Photosynthesis > photophosphorylation > photosystem II > assembly > assembly factor (Psb29) (2); Photosynthesis > photophosphorylation > photosystem II > assembly > assembly factor (Psb32) (2); Photosynthesis > photophosphorylation > photosystem II > assembly > stabilizing factor (Psb33) (1); Photosynthesis > photophosphorylation > photosystem II > assembly > assembly factor (PAM68) (3); Photosynthesis > photophosphorylation > photosystem II > assembly > assembly factor (RBD1) (2); Photosynthesis > photophosphorylation > photosystem II > assembly > chaperone-like assembly factor (SCO2/CYO1) (1); Photosynthesis > photophosphorylation > photosystem II > assembly > assembly factor (TerC) (2); Photosynthesis > photophosphorylation > photosystem II > assembly > assembly factor (LTO1) (2); Photosynthesis > photophosphorylation > photosystem II > assembly > psbA-translation activator (HCF173) (1); Photosynthesis > photophosphorylation > photosystem II > assembly > assembly factor (LPA2) (2); Photosynthesis > photophosphorylation > photosystem II > assembly > psbJ/psbN-translation activator (LPE1) (2); Photosynthesis > photophosphorylation > photosystem II > assembly > thioredoxin (TRX-M) (5); Photosynthesis > photophosphorylation > photosystem II > assembly > LHCII-stabilizing factor  (SEP3) (3); Photosynthesis > photophosphorylation > photosystem II > assembly > membrane fusion protein (VIPP) (3); Photosynthesis > photophosphorylation > photosystem II > assembly > thylakoid biogenesis factor (CPSFL1) (2); Photosynthesis > photophosphorylation > photosystem II > assembly > protein-folding catalyst (FKBP20-2) (1); Photosynthesis > photophosphorylation > photosystem II > assembly > assembly factor (LPA3) (1); Photosynthesis > photophosphorylation > photosystem II > assembly > assembly factor (HCF106) (1); Photosynthesis > photophosphorylation > photosystem II > assembly > assembly factor (HCF136) (3); Photosynthesis > photophosphorylation > photosystem II > assembly > assembly factor (HCF243) (2); Photosynthesis > photophosphorylation > photosystem II > assembly > HCF244-OHP assembly factor complex (5); Photosynthesis > photophosphorylation > photosystem II > assembly > regulatory protein (Psb27) (2); Photosynthesis > photophosphorylation > photosystem II > assembly > regulatory protein (Psb28) (2)
